Organism: Bacteroides cellulosilyticus DSM 14838
Category: Metabolite Pathway / Metabolic
Propagated by homology from SMP0002113

## Summary
The degradation of D-serine begins with the transport of D-serine into the cytosol through a cycA. Once in the cytosol D-serine reacts with ammonia-lyase resulting in the release of a hydrogen ion, water and a 2-aminoprop-2-enoate. This compound in turn reacts spontaneously to produces 2-iminipropanoate. This compound in turn reacts with water and hydrogen ion spontaneously resulting in the release of ammonium and apyruvate.

## Reactions among these elements
1. 2-Aminoacrylic acid => 2-iminopropanoate
2. 2-iminopropanoate + Water + Hydrogen Ion => Ammonium + Pyruvic acid

## Compounds and other labels in the diagram
2-Aminoacrylic acid; 2-iminopropanoate; 4Fe-4S; Ammonium; D-Serine; Hydrogen Ion; L-Serine; Pyruvic acid; Water

Pathway: D-Serine Degradation (SMP0336515)